A KEGG organism pathway
Organism: Echinicola soli (Prokaryotes > Bacteria > Bacteroidota > Echinicola)
Genes are placed on KEGG's reference pathway by orthology. The organism may not use every step.
Only part of this genome's gene assignments is listed here.

Reactions:
* 3-Hydroxy-3-(4-methylpent-3-en-1-yl)glutaryl-CoA => 7-Methyl-3-oxo-6-octenoyl-CoA. 3-Hydroxy-3-(4-methylpent-3-en-1-yl)glutaryl-CoA <=> 7-Methyl-3-oxo-6-octenoyl-CoA + Acetate (R08090, EC 4.1.3.4). Catalysed by hydroxymethylglutaryl-CoA lyase: FKX85_18130.
* 7-Methyl-3-oxo-6-octenoyl-CoA => 5-Methylhex-4-enoyl-CoA. 7-Methyl-3-oxo-6-octenoyl-CoA + CoA <=> 5-Methylhex-4-enoyl-CoA + Acetyl-CoA (R08091, EC 2.3.1.16). Catalysed by acetyl-CoA acyltransferase: FKX85_05175.
* 5-Methyl-3-oxo-4-hexenoyl-CoA => 3-Methylcrotonyl-CoA. 5-Methyl-3-oxo-4-hexenoyl-CoA + CoA <=> 3-Methylcrotonyl-CoA + Acetyl-CoA (R08095, EC 2.3.1.16). Catalysed by acetyl-CoA acyltransferase: FKX85_05175.

This pathway is Pinene, camphor and geraniol degradation - Echinicola soli.
KEGG pathway echi00907
Class: Metabolism > Metabolism of terpenoids and polyketides
